biotin-carboxyl carrier protein assembly

Organism: Solanum tuberosum
Source: PotatoCyc table of 20230103 (computationally predicted pathway/genome database)

Identifier: PWY0-1264
Synonyms: BCCP assembly; [biotin-carboxyl carrier protein]
Pathway class: Generation of Precursor Metabolites and Energy
Linked pathways: acetyl-CoA -> pyruvate decarboxylation to acetyl CoA I; malonyl-CoA -> fatty acid biosynthesis initiation (type II)
Evidence in the reference record: experimental

Summary (from the reference record of this pathway):
General Background Biotin-dependent carboxylases constitute a group of enzymes with many common features in structure and mechanism. These enzymes have been identified in prokaryotic and eukaryotic organisms. Some members of this family include acetyl-CoA carboxylase, propionyl-CoA carboxylase, pyruvate decarboxylase and the Propionibacterium freudenreichii transcarboxylase [PMID 8366018]. These enzymes are involved in various metabolic reactions such as lipogenesis, gluconeogenesis, and amino acid metabolism. Another group of bioin-dependent enzymes are the decarboxylases mediating sodium transport [PMID 2896195] (for an example, see biotin-dependent malonate decarboxylase from Malonomonas rubra). The different biotin-dependent enzymes have different architectures in different organisms. For example, eukaryotic acetyl-CoA carboxylases contain three functional modules in one large polypeptide (biotin carboxylase/biotin-carboxyl-carrier protein/carboxyltransferase), eukaryotic propionyl-CoA-carboxylases and bifunctional acetyl/propionyl-CoA carboxylases of Mycobacteria are composed of a coupled biotin carboxylase/biotin-carboxyl-carrier protein polypeptide and separate carboxyltransferase proteins, while all the subunits of Escherichia coli acetyl-CoA carboxylase exist as single proteins [PMID 8102604, 7909542, 8772169]. About This Pathway The enzyme acetyl-CoA carboxylase is one of the key enzymes in the biosynthesis of fatty acids (see superpathway of fatty acid biosynthesis initiation (E. coli)). The Escherichia coli K-12 enzyme complex is composed of two catalytic units and one carrier protein, encoded by four different genes. The catalytic units are biotin carboxylase (BC), a homodimer encoded by the accC gene, and acetyl-CoA carboxylase (ACCT), an α2β2 tetramer, encoded by the accA and accD genes. The carrier protein is the biotin carboxyl carrier protein (BCCP), a homodimer encoded by the accB gene. The BCCP monomer is biotinylated by the enzyme biotin-[acetyl-CoA-carboxylase] ligase. Following dimerization of the biotinylated monomers, biotin carboxylase (BC) catalyzes the addition of CO2 to the carrier protein dimer, forming a carboxylated-biotinylated [BCCP dimer] (carboxy-BCCP). a carboxylated-biotinylated [BCCP dimer] in turn is the substrate for ACCT, which transfers the carboxy group to acetyl-CoA, resulting in the formation of malonyl-CoA and the regeneration of biotin carboxyl carrier protein (dimer). Both biotinylation and carboxylation of the carrier protein require ATP, while the last step, transfer of the carboxy group to acetyl-CoA, does not [PMID 15749055]. The pathway has been summarized by the EC reaction 6.4.1.2, as follows: ATP + acetyl-CoA + hydrogencarbonate → malonyl-CoA + ADP + phosphate + H+

Reaction steps:
1. a [biotin carboxyl-carrier protein]-L-lysine + biotin + ATP => diphosphate + AMP + a [biotin carboxyl-carrier protein]-N6-biotinyl-L-lysine + H+ (EC 6.3.4.15; BIOTINLIG-RXN)
   enzyme: biotin-[acetyl-CoA-carboxylase] ligase, encoded by Soltu.DM.11G010850
2. 2 [biotin carboxyl-carrier protein]-N6-biotinyl-L-lysine => a [biotin carboxyl-carrier-protein dimer]-N6-biotinyl-L-lysine (RXN-7101; spontaneous)
3. a [biotin carboxyl-carrier-protein dimer]-N6-biotinyl-L-lysine + hydrogen carbonate + ATP => phosphate + a [carboxyl-carrier protein dimer]-N6-carboxybiotinyl-L-lysine + ADP + H+ (EC 6.3.4.14; BIOTIN-CARBOXYL-RXN)
   enzyme: biotin carboxylase, encoded by Soltu.DM.01G003920, Soltu.DM.12G007150
   follows step 4
4. acetyl-CoA + a [carboxyl-carrier protein dimer]-N6-carboxybiotinyl-L-lysine => malonyl-CoA + a [biotin carboxyl-carrier-protein dimer]-N6-biotinyl-L-lysine (EC 2.1.3.15; RXN0-5055)
   no enzyme is linked to this step in the database

Genes (3): Soltu.DM.11G010850, Soltu.DM.01G003920, Soltu.DM.12G007150
